Organism: Parasphingorhabdus halotolerans. Proteins placed by automatic annotation (unreviewed entries).

Sub-pathway: GMP from XMP (L-Gln route)
Step 1 of 1: GMP synthase (glutamine-hydrolyzing) (EC 6.3.5.2). Genes: guaA (HF685_08680, A0A6H2DN12)
  XMP + L-glutamine + ATP + H2O = GMP + L-glutamate + AMP + diphosphate + 2 H(+) [RHEA:11680]

Pathway: GMP biosynthesis (purine metabolism) in Parasphingorhabdus halotolerans.
